One subsystem of EMBL GEMs Corynebacterium falsenii DSM 44353 BL 8171, a genome-scale metabolic model of Corynebacterium falsenii DSM 44353 BL 8171: 3 reactions and 6 genes.
The model file names no subsystems; reactions are grouped by the subsystem or pathway that their identifiers have in BiGG, VMH, KEGG or MetaCyc, so a group may be only a fragment of its pathway.

1. Acyl-CoA dehydrogenase (butanoyl-CoA), EC 1.3.99.2
   Crotonoyl-CoA + H+ + Nicotinamide adenine dinucleotide - reduced → Butanoyl-CoA + Nicotinamide adenine dinucleotide  (cytosol)
   Genes: LA343_RS09625 [WP_025403119_1] or LA343_RS10530 [WP_025403294_1]

2. Acyl-CoA dehydrogenase (hexanoyl-CoA), EC 1.3.1.44
   H+ + Trans-Hex-2-enoyl-CoA + Nicotinamide adenine dinucleotide - reduced → Hexanoyl-CoA (n-C6:0CoA) + Nicotinamide adenine dinucleotide  (cytosol)
   Genes: LA343_RS09625 [WP_025403119_1]

3. Fatty acid  CoA ligase  tetradecanoate
   ATP + Coenzyme A + Tetradecanoate (n-C14:0) → AMP + Diphosphate + Tetradecanoyl-CoA (n-C14:0CoA)  (cytosol)
   Genes: LA343_RS04880 [WP_025402234_1] or LA343_RS10515 [WP_025403291_1] or LA343_RS00795 [WP_025403664_1] or WP_081737368.1

Subsystem: Fatty Acid Degradation